Subunit: FLNC
Organism: Homo sapiens

Predicted complexes listed under this subunit:
1. FLNC, DPH5, HSPB7 [hu.MAP2]
2. PAX4, FLNC, HSPB7 [hu.MAP3]
3. TNFAIP1, FLNC, MTURN [hu.MAP3]
4. TNFAIP1, FLNC, MTURN, KCTD13 [hu.MAP3]